Redox homeostasis > glutathione-based redox regulation > glutathione S-transferase activities > class tau glutathione S-transferase
Vaccinium macrocarpon, MapMan bin assignment (PLAZA 5.0)

Identifier: 10.3.3.3
Parent bin: Redox homeostasis > glutathione-based redox regulation > glutathione S-transferase activities

Genes assigned to this bin (32):
vmacro01465, vmacro08483, vmacro09448, vmacro00559, vmacro16315, vmacro11265, vmacro17373, vmacro16549, vmacro08484, vmacro01466, vmacro04685, vmacro12022, vmacro11264, vmacro12021, vmacro14641, vmacro16550, vmacro01353, vmacro08481, vmacro12023, vmacro03336, vmacro01354, vmacro13590, vmacro20198, vmacro01217, vmacro01219,
vmacro01218, vmacro01216, vmacro08480, vmacro08482, vmacro20199, vmacro19620, vmacro01215
